Molybdopterin biosynthesis in Thermococcus sibiricus MM 739

Class: Cofactor biosynthesis. Proteins placed by automatic annotation (unreviewed entries).

Member: molybdopterin molybdotransferase (EC 2.10.1.1). Genes: TSIB_1396 (C6A4A2)
  adenylyl-molybdopterin + molybdate = Mo-molybdopterin + AMP + H(+) [RHEA:35047]
Member: cyclic pyranopterin monophosphate synthase (EC 4.6.1.17). Genes: moaC (TSIB_1546, C6A4Q2)
  (8S)-3',8-cyclo-7,8-dihydroguanosine 5'-triphosphate = cyclic pyranopterin phosphate + diphosphate [RHEA:49580]
Other members. Genes: TSIB_1854 (C5ZZS2), TSIB_0963 (C6A326)
